Organism: Acidomonas methanolica NBRC 104435. Proteins placed by automatic annotation (unreviewed entries).

Member: trehalose-phosphatase (EC 3.1.3.12). Genes: Amme_248_004 (A0A023D9C5)
  alpha,alpha-trehalose 6-phosphate + H2O = alpha,alpha-trehalose + phosphate [RHEA:23420]
Other members. Genes: Amme_061_007 (A0A023D6V0)

Pathway: trehalose biosynthesis (glycan biosynthesis) in Acidomonas methanolica NBRC 104435.
